Menaquinone biosynthesis in Acetivibrio mesophilus

Class: Quinol/quinone metabolism. Proteins placed by automatic annotation (unreviewed entries).

Other members. Genes: EFD62_09515 (A0A4Q0I410)
